Organism: Hominimerdicola alba 8. Proteins placed by automatic annotation (unreviewed entries).

Other members. Genes: CUS_5274 (E9SF62)

Pathway: Fe-Mo cofactor biosynthesis (cofactor biosynthesis) in Hominimerdicola alba 8.
